Xylene degradation - Achromobacter veterisilvae
KEGG pathway avh00622
Organism: Achromobacter veterisilvae (Prokaryotes > Bacteria > Betaproteobacteria > Achromobacter)
Genes are placed on KEGG's reference pathway by orthology. The organism may not use every step.
Only part of this genome's gene assignments is listed here.
Class: Metabolism > Xenobiotics biodegradation and metabolism

## Reactions
  2,3-Dihydroxy-p-cumate => 2-Hydroxy-3-carboxy-6-oxo-7-methylocta-2,4-dienoate. 2,3-Dihydroxy-p-cumate + Oxygen <=> 2-Hydroxy-3-carboxy-6-oxo-7-methylocta-2,4-dienoate (R05248, EC 1.13.11.-). Catalysed by 2,3-dihydroxy-p-cumate/2,3-dihydroxybenzoate 3,4-dioxygenase: WHX56_16910.
  2-Hydroxy-3-carboxy-6-oxo-7-methylocta-2,4-dienoate => 2-Hydroxy-6-oxo-7-methylocta-2,4-dienoate. 2-Hydroxy-3-carboxy-6-oxo-7-methylocta-2,4-dienoate <=> 2-Hydroxy-6-oxo-7-methylocta-2,4-dienoate + CO2 (R05377, EC 4.1.1.-). Catalysed by HCOMODA/2-hydroxy-3-carboxy-muconic semialdehyde decarboxylase: WHX56_16915.
  2-Hydroxy-2,4-pentadienoate => 4-Hydroxy-2-oxopentanoate. 2-Hydroxy-2,4-pentadienoate + H2O <=> 4-Hydroxy-2-oxopentanoate (R02601, EC 4.2.1.80). Catalysed by 2-keto-4-pentenoate hydratase: WHX56_27080; 2-oxopent-4-enoate/cis-2-oxohex-4-enoate hydratase: WHX56_04395.
  4-Hydroxy-2-oxopentanoate => Pyruvate + Acetaldehyde. Acetaldehyde + Pyruvate <=> 4-Hydroxy-2-oxopentanoate (R00750, EC 4.1.3.39). Catalysed by 4-hydroxy 2-oxovalerate aldolase: dmpG (WHX56_03385).
  Acetaldehyde <=> Acetyl-CoA. Acetaldehyde + CoA + NAD+ <=> Acetyl-CoA + NADH + H+ (R00228, EC 1.2.1.10). Catalysed by acetaldehyde dehydrogenase: WHX56_03390.
  2-Hydroxy-cis-hex-2,4-dienoate => 4-Hydroxy-2-oxohexanoic acid. 2-Hydroxy-cis-hex-2,4-dienoate + H2O <=> 4-Hydroxy-2-oxohexanoic acid (R05864, EC 4.2.1.132). Catalysed by 2-oxopent-4-enoate/cis-2-oxohex-4-enoate hydratase: WHX56_04395.
  cis-1,2-Dihydroxy-4-methylcyclohexa-3,5-diene-1-carboxylate => 4-Methylcatechol. cis-1,2-Dihydroxy-4-methylcyclohexa-3,5-diene-1-carboxylate + NAD+ <=> 4-Methylcatechol + CO2 + NADH + H+ (R05292, EC 1.3.1.67). Catalysed by dihydroxycyclohexadiene carboxylate dehydrogenase: WHX56_13250.
  1,2-Dihydroxy-6-methylcyclohexa-3,5-dienecarboxylate => 2,3-Dihydroxytoluene. 1,2-Dihydroxy-6-methylcyclohexa-3,5-dienecarboxylate + NAD+ <=> 2,3-Dihydroxytoluene + NADH + CO2 + H+ (R05314, EC 1.3.1.68). Catalysed by dihydroxycyclohexadiene carboxylate dehydrogenase: WHX56_13250.
  1,6-Dihydroxy-5-methylcyclohexa-2,4-dienecarboxylate => 2,3-Dihydroxytoluene. 1,6-Dihydroxy-5-methylcyclohexa-2,4-dienecarboxylate + NAD+ <=> 2,3-Dihydroxytoluene + CO2 + NADH + H+ (R05309, EC 1.3.1.-). Catalysed by dihydroxycyclohexadiene carboxylate dehydrogenase: WHX56_13250.
  cis-1,2-Dihydroxy-4-methylcyclohexa-3,5-diene-1-carboxylate => 4-Methylcatechol. cis-1,2-Dihydroxy-4-methylcyclohexa-3,5-diene-1-carboxylate + NADP+ <=> 4-Methylcatechol + CO2 + NADPH + H+ (R05293, EC 1.3.1.67). Catalysed by dihydroxycyclohexadiene carboxylate dehydrogenase: WHX56_13250.
